Siroheme biosynthesis in Micromonospora kangleipakensis

Class: Porphyrin-containing compound metabolism. Proteins placed by automatic annotation (unreviewed entries).

Sub-pathway: sirohydrochlorin from precorrin-2
Step 1 of 1: precorrin-2 dehydrogenase (EC 1.3.1.76). Genes: EV384_6463 (A0A4Q8BJU7)
  precorrin-2 + NAD(+) = sirohydrochlorin + NADH + 2 H(+) [RHEA:15613]
